Organism: Rahnella aceris Y9602, genome GCF_000187705.1 (Gammaproteobacteria); 4 of 6 orthologous groups of one pathway present.

- PpsA, Phosphoenolpyruvate synthase/pyruvate phosphate dikinase (COG0574; EC 2.7.9.1;EC 2.7.9.2): RAHAQ_RS13920 (WP_013576107.1, 791 aa)
  pyruvate + phosphate + ATP = phosphoenolpyruvate + AMP + diphosphate + H(+); pyruvate + ATP + H2O = phosphoenolpyruvate + AMP + phosphate + 2 H(+)
- PckA, Phosphoenolpyruvate carboxykinase, ATP-dependent (COG1866; EC 4.1.1.49): RAHAQ_RS01260 (WP_013573603.1, 540 aa)
  oxaloacetate + ATP = phosphoenolpyruvate + ADP + CO2
- Fbp, Fructose-1,6-bisphosphatase (COG0158; EC 3.1.3.11): RAHAQ_RS02300 (WP_013573794.1, 334 aa)
  beta-D-fructose 1,6-bisphosphate + H2O = beta-D-fructose 6-phosphate + phosphate
- SuhB, Archaeal fructose-1,6-bisphosphatase (COG0483; EC 3.1.3.11): RAHAQ_RS05205 (WP_013574361.1, 267 aa), RAHAQ_RS20060 (WP_013577318.1, 267 aa)
  beta-D-fructose 1,6-bisphosphate + H2O = beta-D-fructose 6-phosphate + phosphate
Not found in this genome: PckG (COG1274), FbpC (COG3855)

Pathway or system: Gluconeogenesis.
